AGORA2 Eggerthella sinensis DSM 16107: NAD metabolism
Organism: Eggerthella sinensis DSM 16107
10 reactions and 9 genes.

- ATP + NAD+ => ADP + H+ + NADP+ in the cytosol. NAD Kinase (EC 2.7.1.23), encoded by C1876_RS16275.
- dTTP + NAD+ => dTDP + H+ + NADP+ in the cytosol. NAD kinase (dTTP) (EC 2.7.1.23), encoded by C1876_RS16275.
- phosphate + N-Ribosylnicotinamide <=> H+ + Nicotinamide + alpha-D-Ribose 1-phosphate in the cytosol. Purine-Nucleoside Phosphorylase (EC 2.4.2.-, 2.4.2.1), encoded by C1876_RS16085.
- H2O + Nicotinamide => Nicotinate + Ammonium in the cytosol. nicotinamidase (EC 3.5.1.19), encoded by C1876_RS14340 or C1876_RS00650 or C1876_RS10620.
- H+ + Nicotinate + 5-Phospho-alpha-D-ribose 1-diphosphate => Nicotinate D-ribonucleotide + Diphosphate in the cytosol. NAPRTase (EC 2.4.2.11), encoded by C1876_RS15345.
- ATP + H+ + Nicotinate D-ribonucleotide => Deamino-NAD+ + Diphosphate in the cytosol. Nicotinate-Nucleotide Adenylyltransferase (EC 2.7.7.1, 2.7.7.18), encoded by nadD.
- ATP + Deamino-NAD+ + Ammonium => AMP + H+ + NAD+ + Diphosphate in the cytosol. NAD synthase (nh3) (EC 6.3.1.5, 6.3.5.1), encoded by nadE.
- 5,6-Dimethylbenzimidazole + Nicotinate D-ribonucleotide => N1-(5-Phospho-alpha-D-ribosyl)-5,6-dimethylbenzimidazole + H+ + Nicotinate in the cytosol. Nicotinate-nucleotide dimethylbenzimidazole phosphoribosyltransferase (EC 2.4.2.21), no gene assigned.
- H+ + Nicotinate + alpha-D-Ribose 1-phosphate <=> Nicotinate D-ribonucleoside + phosphate in the cytosol. nucleotide phosphatase (EC 2.4.2.1), encoded by C1876_RS16085.
- H2O + Nicotinate D-ribonucleotide => Nicotinate D-ribonucleoside + phosphate in the cytosol. Nicotinate D-Ribonucleotide Phosphohydrolase (EC 3.1.3.-, 3.1.3.5), encoded by C1876_RS04930.

Genes: C1876_RS16275, nadE, C1876_RS15345, C1876_RS14340, C1876_RS00650, C1876_RS10620, nadD, C1876_RS16085, C1876_RS04930